Citrulline-nitric oxide cycle

Organism: Amborella trichopoda
Source: Plant Reactome R-ATR-5633340; GO: nitric oxide biosynthetic process (GO:0006809)

Inferred computationally, by protein orthology, from the curated rice pathway; names of forms and residue numbers follow that pathway's proteins.

Part of: Amino acid metabolism

Steps (the source gives no order; links and order are inferred where one step's product is used by another):

(1) L-arginine+NADPH+H++oxygen->L-citrulline+nitric oxide+NADP++H2O
Inputs: L-Arg + NADPH + H+ + O2
Outputs: L-Cit + NO + NADP+ + H2O
Takes place in: plastid stroma
Catalyst: NOA1, nitric-oxide synthase activity (EC 1.14.13.39)
Where:
  L-Arg = L-argininium(1+)
  L-Cit = L-citrulline zwitterion
  NO = nitric oxide
Leads to: step 2

(2) Conversion of L-citrulline to L-argininosuccinate
Inputs: L-Asp + L-Cit + ATP
Outputs: N-(L-Arginino)succinate + PPi + adenosine 5'-monophosphate
Takes place in: plastid stroma
Catalyst: LOC18427602, argininosuccinate synthase activity (EC 6.3.4.5)
Where:
  L-Asp = L-aspartate(1-)
  N-(L-Arginino)succinate = (N(omega)-L-arginino)succinate(1-)
Follows, from another pathway: Conversion of L-Ornithine to L-citrulline (in Arginine biosynthesis)

Genes (2): LOC18427602, NOA1